# Carbon fixation pathways in prokaryotes - Bartonella australis
KEGG pathway baus00720
Organism: Bartonella australis (Prokaryotes > Bacteria > Alphaproteobacteria > Bartonella)
Genes are placed on KEGG's reference pathway by orthology. The organism may not use every step.
Class: Metabolism > Energy metabolism

[Reductive citrate cycle (Arnon-Buchanan cycle) (module M00173, partly present)]
(1) Acetyl-CoA => Pyruvate. Reaction R01196 or R10866. No gene is listed for this step.
(2) Pyruvate => Phosphoenolpyruvate. ATP + Pyruvate + Orthophosphate <=> AMP + Phosphoenolpyruvate + Diphosphate (R00206, EC 2.7.9.1). Catalysed by pyruvate, orthophosphate dikinase: ppdK (BAnh1_03780).
(3) Phosphoenolpyruvate => Oxaloacetate. Reaction R00345. No gene is listed for this step.
(4) Oxaloacetate => (S)-Malate. (S)-Malate + NAD+ <=> Oxaloacetate + NADH + H+ (R00342, EC 1.1.1.37). Catalysed by malate dehydrogenase: mdh (BAnh1_12780).
(5) (S)-Malate <=> Fumarate. (S)-Malate <=> Fumarate + H2O (R01082, EC 4.2.1.2). Catalysed by fumarate hydratase, class II: fumC (BAnh1_10470).
(6) Fumarate <=> Succinate. Quinone + Succinate <=> Hydroquinone + Fumarate (R02164, EC 1.3.5.1). Catalysed by succinate dehydrogenase flavoprotein subunit: sdhA (BAnh1_12140); succinate dehydrogenase iron-sulfur subunit: sdhB (BAnh1_12130); succinate dehydrogenase cytochrome b subunit: sdhC (BAnh1_12160); succinate dehydrogenase membrane anchor subunit: sdhD (BAnh1_12150).
(7) Succinate => Succinyl-CoA. ATP + Succinate + CoA <=> ADP + Orthophosphate + Succinyl-CoA (R00405, EC 6.2.1.5). Catalysed by succinyl-CoA synthetase alpha subunit: sucD (BAnh1_12760); succinyl-CoA synthetase beta subunit: sucC (BAnh1_12770).
(8) Succinyl-CoA => 2-Oxoglutarate. Reaction R01197. No gene is listed for this step.
(9) 2-Oxoglutarate => Isocitrate. Isocitrate + NADP+ <=> 2-Oxoglutarate + CO2 + NADPH + H+ (R00267, EC 1.1.1.42). Catalysed by isocitrate dehydrogenase: icdA (BAnh1_07410).
(10) Isocitrate => cis-Aconitate. Isocitrate <=> cis-Aconitate + H2O (R01900, EC 4.2.1.3). Catalysed by aconitate hydratase A / 2-methylisocitrate dehydratase: acnA (BAnh1_01180).
(11) cis-Aconitate => Citrate. Citrate <=> cis-Aconitate + H2O (R01325, EC 4.2.1.3). Catalysed by aconitate hydratase A / 2-methylisocitrate dehydratase: acnA.
(12) Citrate => (3S)-Citryl-CoA. Reaction R01322. No gene is listed for this step.
(13) (3S)-Citryl-CoA => Oxaloacetate + Acetyl-CoA. Reaction R00354. No gene is listed for this step.

[Further reactions]
* Acetyl-CoA => Malonyl-CoA. ATP + Acetyl-CoA + HCO3- <=> ADP + Orthophosphate + Malonyl-CoA (R00742, EC 6.4.1.2). Catalysed by acetyl-CoA carboxylase, biotin carboxylase subunit: accC (BAnh1_06060); acetyl-CoA carboxylase carboxyl transferase subunit alpha: accA (BAnh1_12600); acetyl-CoA carboxylase carboxyl transferase subunit beta: accD (BAnh1_00310); acetyl-CoA carboxylase biotin carboxyl carrier protein: accB (BAnh1_06070).
* 10-Formyltetrahydrofolate => 5,10-Methenyltetrahydrofolate. 5,10-Methenyltetrahydrofolate + H2O <=> 10-Formyltetrahydrofolate + H+ (R01655, EC 3.5.4.9). Catalysed by methylenetetrahydrofolate dehydrogenase (NADP+) / methenyltetrahydrofolate cyclohydrolase: folD (BAnh1_02170).
* 5,10-Methenyltetrahydrofolate => 5,10-Methylenetetrahydrofolate. 5,10-Methylenetetrahydrofolate + NADP+ <=> 5,10-Methenyltetrahydrofolate + NADPH (R01220, EC 1.5.1.5). Catalysed by methylenetetrahydrofolate dehydrogenase (NADP+) / methenyltetrahydrofolate cyclohydrolase: folD.
* Acetate => Acetyl-CoA. ATP + Acetate + CoA <=> AMP + Diphosphate + Acetyl-CoA (R00235, EC 6.2.1.1). Catalysed by acetyl-CoA synthetase: acs (BAnh1_11850).
